Organism: Anoxybacillus thermarum. Proteins placed by automatic annotation (unreviewed entries).

Sub-pathway: 2-hydroxy-3-oxobutyl phosphate from D-ribulose 5-phosphate
Step 1 of 1: 3,4-dihydroxy-2-butanone-4-phosphate synthase (EC 4.1.99.12); GTP cyclohydrolase II (EC 3.5.4.25). Genes: ribBA (LH47_01522, A0A0D0QYB9)
  D-ribulose 5-phosphate = (2S)-2-hydroxy-3-oxobutyl phosphate + formate + H(+) [RHEA:18457]
  GTP + 4 H2O = 2,5-diamino-6-hydroxy-4-(5-phosphoribosylamino)-pyrimidine + formate + 2 phosphate + 3 H(+) [RHEA:23704]

Sub-pathway: 5-amino-6-(D-ribitylamino)uracil from GTP
Step 2 of 4: diaminohydroxyphosphoribosylaminopyrimidine deaminase (EC 3.5.4.26); 5-amino-6-(5-phosphoribosylamino)uracil reductase (EC 1.1.1.193). Genes: LH47_01520 (A0A0D0RRZ7)
  2,5-diamino-6-hydroxy-4-(5-phosphoribosylamino)-pyrimidine + H2O + H(+) = 5-amino-6-(5-phospho-D-ribosylamino)uracil + NH4(+) [RHEA:21868]
  5-amino-6-(5-phospho-D-ribitylamino)uracil + NADP(+) = 5-amino-6-(5-phospho-D-ribosylamino)uracil + NADPH + H(+) [RHEA:17845]

Sub-pathway: riboflavin from 2-hydroxy-3-oxobutyl phosphate and 5-amino-6-(D-ribitylamino)uracil
Step 1 of 2: 6,7-dimethyl-8-ribityllumazine synthase (EC 2.5.1.78). Genes: ribH (LH47_01523, A0A0D0RYM8)
  (2S)-2-hydroxy-3-oxobutyl phosphate + 5-amino-6-(D-ribitylamino)uracil = 6,7-dimethyl-8-(1-D-ribityl)lumazine + phosphate + 2 H2O + H(+) [RHEA:26152]

Pathway: riboflavin biosynthesis (cofactor biosynthesis) in Anoxybacillus thermarum.
